Organism: Novosphingobium taihuense. Proteins placed by automatic annotation (unreviewed entries).

Member: ferredoxin:protochlorophyllide reductase (ATP-dependent) (EC 1.3.7.7). Genes: bchB (GGR37_000537, A0A7W7A8M8), bchN (GGR37_000538, A0A7W7A8S5), bchL (GGR37_000535, A0A7W7EST3)
  chlorophyllide a + oxidized 2[4Fe-4S]-[ferredoxin] + 2 ADP + 2 phosphate = protochlorophyllide a + reduced 2[4Fe-4S]-[ferredoxin] + 2 ATP + 2 H2O [RHEA:28202]
Member: magnesium-protoporphyrin IX monomethyl ester (oxidative) cyclase (EC 1.14.13.81). Genes: acsF (GGR37_000528, A0A7W7A9R1)
  Mg-protoporphyrin IX 13-monomethyl ester + 3 NADPH + 3 O2 + 2 H(+) = 3,8-divinyl protochlorophyllide a + 3 NADP(+) + 5 H2O [RHEA:33235]

Pathway: bacteriochlorophyll biosynthesis (light-independent) (porphyrin-containing compound metabolism) in Novosphingobium taihuense.
